Organism: Abyssibius alkaniclasticus 960558, genome GCF_020447305.1 (Alphaproteobacteria); 21 of 21 orthologous groups of one pathway present.

- RpsA, Ribosomal protein S1 (COG0539): LGT41_RS06685 (WP_274129678.1, 555 aa)
- RpsB, Ribosomal protein S2 (COG0052): LGT41_RS13095 (WP_274127348.1, 256 aa)
- RpsC, Ribosomal protein S3 (COG0092): LGT41_RS06995 (WP_274129398.1, 233 aa)
- RpsD, Ribosomal protein S4 or related protein (COG0522): LGT41_RS01350 (WP_274128205.1, 206 aa)
- RpsE, Ribosomal protein S5 (COG0098): LGT41_RS07050 (WP_274129408.1, 193 aa)
- RpsF, Ribosomal protein S6 (COG0360): LGT41_RS14240 (WP_274127573.1, 122 aa)
- RpsG, Ribosomal protein S7 (COG0049): LGT41_RS06945 (WP_274129389.1, 156 aa)
- RpsH, Ribosomal protein S8 (COG0096): LGT41_RS07035 (WP_274129681.1, 130 aa)
- RpsI, Ribosomal protein S9 (COG0103): LGT41_RS12040 (WP_274127125.1, 161 aa)
- RpsJ, Ribosomal protein S10 (COG0051): LGT41_RS06960 (WP_274129391.1, 102 aa)
- RpsK, Ribosomal protein S11 (COG0100): LGT41_RS07080 (WP_274129414.1, 129 aa)
- RpsL, Ribosomal protein S12 (COG0048): LGT41_RS06940 (WP_274129680.1, 123 aa)
- RpsM, Ribosomal protein S13 (COG0099): LGT41_RS07075 (WP_274129413.1, 122 aa)
- RpsN, Ribosomal protein S14 (COG0199): LGT41_RS07030 (WP_274129405.1, 101 aa)
- RpsO, Ribosomal protein S15P/S13E (COG0184): LGT41_RS04705 (WP_274128924.1, 89 aa)
- RpsP, Ribosomal protein S16 (COG0228): LGT41_RS06275 (WP_274129259.1, 132 aa)
- RpsQ, Ribosomal protein S17 (COG0186): LGT41_RS07010 (WP_274129401.1, 76 aa)
- RpsR, Ribosomal protein S18 (COG0238): LGT41_RS14245 (WP_274127574.1, 75 aa)
- RpsS, Ribosomal protein S19 (COG0185): LGT41_RS06985 (WP_274129396.1, 92 aa)
- RpsT, Ribosomal protein S20 (COG0268): LGT41_RS03940 (WP_274128732.1, 88 aa)
- RpsU, Ribosomal protein S21 (COG0828): LGT41_RS03415 (WP_274128629.1, 68 aa)

Pathway or system: Ribosome 30S subunit.
